Alpha-ribazole biosynthesis in Tepidicella xavieri

Class: Nucleoside biosynthesis. Proteins placed by automatic annotation (unreviewed entries).

Sub-pathway: alpha-ribazole from 5,6-dimethylbenzimidazole
Step 1 of 2: nicotinate-nucleotide--dimethylbenzimidazole phosphoribosyltransferase (EC 2.4.2.21). Genes: cobT (DFR43_104186, A0A4R6UFW8)
  5,6-dimethylbenzimidazole + nicotinate beta-D-ribonucleotide = alpha-ribazole 5'-phosphate + nicotinate + H(+) [RHEA:11196]
